EMBL GEMs Zunongwangia mangrovi DSM 24499: Nitrogen metabolism
Organism: Zunongwangia mangrovi DSM 24499
4 reactions and 2 genes.
The model file names no subsystems; reactions are grouped by the subsystem or pathway that their identifiers have in BiGG, VMH, KEGG or MetaCyc, so a group may be only a fragment of its pathway.

1. GLYCL 2, EC 2.1.2.10
   CO2 + 5,10-Methylenetetrahydrofolate + NADH + Ammonium -> Glycine + NAD+ + 5,6,7,8-Tetrahydrofolate  (cytosol)
   Genes: WP_092540764.1

2. Carboxylic acid dissociation
   CO2 + H2O <-> Carbonic acid  (cytosol)
   Genes: WP_092539656.1

3. Nitrite Reductase (Ubiquinole-8, periplasm)
   3 Ubiquinol-8 [cytosol] + 2 H+ [periplasm] + Nitrite [periplasm] -> 3 Ubiquinone-8 [cytosol] + 2 H2O [periplasm] + Ammonium [periplasm]

4. Nitrite Reductase (Menaquinole-8, periplasm)
   3 Menaquinol 8 [cytosol] + 2 H+ [periplasm] + Nitrite [periplasm] -> 3 Menaquinone 8 [cytosol] + 2 H2O [periplasm] + Ammonium [periplasm]